L-proline degradation into L-glutamate in Micromonospora pallida

Class: Amino-acid degradation. Proteins placed by automatic annotation (unreviewed entries).

Sub-pathway: L-glutamate from L-proline
Step 1 of 2: proline dehydrogenase (EC 1.5.5.2). Genes: GA0074692_5812 (A0A1C6TFA6)
  L-proline + a quinone = (S)-1-pyrroline-5-carboxylate + a quinol + H(+) [RHEA:23784]
Step 2 of 2: L-glutamate gamma-semialdehyde dehydrogenase (EC 1.2.1.88). Genes: GA0074692_1970 (A0A1C6S7R2), GA0074692_4048 (A0A1C6T0V6)
  L-glutamate 5-semialdehyde + NAD(+) + H2O = L-glutamate + NADH + 2 H(+) [RHEA:30235]
